NAD biosynthesis in Oleispira antarctica RB-8

Genome GCA_000967895.1 (Gammaproteobacteria); 7 of 9 orthologous groups present.

- NadB, Aspartate oxidase (COG0029; EC 1.4.3.16): OLEAN_C14550 (CCK75631.1, 536 aa)
- NadA, Quinolinate synthase (COG0379; EC 2.5.1.72): OLEAN_C25300 (CCK76706.1, 349 aa)
- NadC, Nicotinate-nucleotide pyrophosphorylase (COG0157; EC 2.4.2.19): OLEAN_C29880 (CCK77164.1, 302 aa)
- PncB, Nicotinate phosphoribosyltransferase (COG1488; EC 6.3.4.21): OLEAN_C07600 (CCK74936.1, 533 aa)
- NadD, Nicotinate mononucleotide adenylyltransferase (COG1057; EC 2.7.7.18): OLEAN_C05240 (CCK74700.1, 223 aa)
- NadE, NAD+ synthase (COG0171; EC 6.3.1.5): OLEAN_C05970 (CCK74773.1, 552 aa)
- PncC, Nicotinamide mononucleotide deamidase (COG1546; EC 3.5.1.42): OLEAN_C29430 (CCK77119.1, 469 aa)
Not found in this genome: NadR (COG1056), NadR3 (COG3172)
